A KEGG organism pathway
Organism: Aeribacillus pallidus (Prokaryotes > Bacteria > Bacilli > Aeribacillus)
The steps and any description are KEGG's general ones. This genome's genes are matched to them by orthology.
Only part of this genome's gene assignments is listed here.

Reactions
3-Oxo-OPC8-CoA => OPC6-CoA. OPC6-CoA + Acetyl-CoA <=> CoA + 3-Oxo-OPC8-CoA (R07891, EC 2.3.1.16). Catalysed by acetyl-CoA acyltransferase: AP3564_08900.
3-Oxo-OPC6-CoA => OPC4-CoA. OPC4-CoA + Acetyl-CoA <=> CoA + 3-Oxo-OPC6-CoA (R07895, EC 2.3.1.16). Catalysed by acetyl-CoA acyltransferase: AP3564_08900.
3-Oxo-OPC4-CoA => (+)-7-Isojasmonic acid CoA. (+)-7-Isojasmonic acid CoA + Acetyl-CoA <=> CoA + 3-Oxo-OPC4-CoA (R07899, EC 2.3.1.16). Catalysed by acetyl-CoA acyltransferase: AP3564_08900.

Name of this pathway: alpha-Linolenic acid metabolism - Aeribacillus pallidus
KEGG pathway apak00592
Class: Metabolism > Lipid metabolism
